Wybutosine-tRNA(Phe) biosynthesis in Botryotinia convoluta

Class: tRNA modification. Proteins placed by automatic annotation (unreviewed entries).

Member: tRNA 4-demethylwyosine synthase (AdoMet-dependent) (EC 4.1.3.44). Genes: BCON_0001g00790 (A0A4Z1J9G8)
  N(1)-methylguanosine(37) in tRNA(Phe) + pyruvate + S-adenosyl-L-methionine = 4-demethylwyosine(37) in tRNA(Phe) + 5'-deoxyadenosine + L-methionine + CO2 + H2O [RHEA:36347]
Member: tRNA(Phe) (4-demethylwyosine(37)-C(7)) aminocarboxypropyltransferase (EC 2.5.1.114). Genes: BCON_0022g00480 (A0A4Z1IL29)
  4-demethylwyosine(37) in tRNA(Phe) + S-adenosyl-L-methionine = 4-demethyl-7-[(3S)-3-amino-3-carboxypropyl]wyosine(37) in tRNA(Phe) + S-methyl-5'-thioadenosine + H(+) [RHEA:36355]
Member: tRNA(Phe) {7-[3-amino-3-(methoxycarbonyl)propyl]wyosine(37)-N}-methoxycarbonyltransferase (EC 2.3.1.231); tRNA(Phe) [7-(3-amino-3-carboxypropyl)wyosine(37)-O]-methyltransferase (EC 2.1.1.290). Genes: BCON_0127g00100 (A0A4Z1I9D8)
  7-[(3S)-(3-amino-3-methoxycarbonyl)propyl]wyosine(37) in tRNA(Phe) + S-adenosyl-L-methionine + CO2 = wybutosine(37) in tRNA(Phe) + S-adenosyl-L-homocysteine + 2 H(+) [RHEA:37119]
  7-[(3S)-3-amino-3-carboxypropyl]wyosine(37) in tRNA(Phe) + S-adenosyl-L-methionine = 7-[(3S)-(3-amino-3-methoxycarbonyl)propyl]wyosine(37) in tRNA(Phe) + S-adenosyl-L-homocysteine [RHEA:36903]
